Organism: Halapricum salinum CBA1105, genome GCF_004799665.1 (Euryarchaeota); 1 of 18 orthologous groups of one pathway present.

- VirB11, Type IV secretion system ATPase VirB11/Archaellum biosynthesis ATPase ArlI/FlaI (COG0630): DV733_RS01610 (WP_049993442.1, 844 aa), DV733_RS04585 (WP_049994015.1, 543 aa), DV733_RS04875 (WP_049994068.1, 559 aa), DV733_RS08135 (WP_049995171.1, 610 aa)
Not found in this genome: VirB1 (COG6031), VirB2 (COG3838), VirB3 (COG3702), VirB4 (COG3451), VirB5 (COG6032), VirB6 (COG3704), VirB7 (COG6033), VirB8 (COG3736), VirB9 (COG3504), VirB10 (COG2948), VirD2 (COG3843), VirD4 (COG3505), VirJ (COG3946), TraF (COG4959), TrbD (COG5268), TrbF (COG3701), TrbL (COG3846)

Pathway or system: Type IV secretion system.
